Erythritol degradation in Meridianimarinicoccus aquatilis

Class: Carbohydrate metabolism. Proteins placed by automatic annotation (unreviewed entries).

Member: L-erythrulose-1-phosphate isomerase (EC 5.3.1.33). Genes: tpiA (E2L05_18625, A0A4R6AJF6), tpiA (E2L05_16580, A0A4R6AMQ7)
  L-erythrulose 1-phosphate = D-erythrulose 4-phosphate [RHEA:49588]
